Organism: Homo sapiens
Evidence: text mining, prediction, high-throughput screens or automatic expansion of pathway diagrams; not curated as such by hand

Text-mined or predicted regulation:
- Transcription factors without a cited paper, each regulates transcription of [this gene product]: BCL11A, CTBP2, SUZ12, TCF12 [ENCODE]

Target: hsa-miR-9
Identifier: MIMAT0000441